Organism: Ehrlichia japonica. Proteins placed by automatic annotation (unreviewed entries).

Sub-pathway: protein N(6)-(lipoyl)lysine from octanoyl-[acyl-carrier-protein]
Step 1 of 2: lipoyl(octanoyl) transferase (EC 2.3.1.181). Genes: lipB (EHF_0324, X5H023)
  octanoyl-[ACP] + L-lysyl-[protein] = N(6)-octanoyl-L-lysyl-[protein] + holo-[ACP] + H(+) [RHEA:17665]
Step 2 of 2: lipoyl synthase (EC 2.8.1.8). Genes: lipA (EHF_0434, X5H296)
  [[Fe-S] cluster scaffold protein carrying a second [4Fe-4S](2+) cluster] + N(6)-octanoyl-L-lysyl-[protein] + 2 oxidized [2Fe-2S]-[ferredoxin] + 2 S-adenosyl-L-methionine + 4 H(+) = [[Fe-S] cluster scaffold protein] + N(6)-[(R)-dihydrolipoyl]-L-lysyl-[protein] + 4 Fe(3+) + 2 hydrogen sulfide + 2 5'-deoxyadenosine + 2 L-methionine + 2 reduced [2Fe-2S]-[ferredoxin] [RHEA:16585]

Pathway: protein lipoylation via endogenous pathway (protein modification) in Ehrlichia japonica.
